# Protein biosynthesis > organelle machinery > plastidial ribosome > small ribosomal subunit proteome > component psPSRP3

Organism: Gossypium hirsutum
Source: MapMan bin assignment (PLAZA 5.0)

Genes assigned to this bin (4):
Gohir.A03G097501, Gohir.A11G162950, Gohir.D02G115700, Gohir.D11G169200

Identifier: 17.7.2.2.23
Parent bin: Protein biosynthesis > organelle machinery > plastidial ribosome > small ribosomal subunit proteome
